Clusters of the STRING functional association network
Organism: Tilletiaria anomala UBC 951
Each line gives the genes, then the name.

K437DRAFT_296974, K437DRAFT_265457, K437DRAFT_64483, K437DRAFT_260196, K437DRAFT_270938, K437DRAFT_259769, K437DRAFT_36014, K437DRAFT_259661, K437DRAFT_260336, K437DRAFT_250848, K437DRAFT_279781, K437DRAFT_228654, K437DRAFT_259257, K437DRAFT_291522, K437DRAFT_259621, K437DRAFT_238436, K437DRAFT_21271, K437DRAFT_171962, K437DRAFT_259266, K437DRAFT_250700, K437DRAFT_258271, K437DRAFT_257498, K437DRAFT_257849, K437DRAFT_158120, K437DRAFT_256902, K437DRAFT_294667, K437DRAFT_278640, K437DRAFT_257495, K437DRAFT_290954, K437DRAFT_278233, K437DRAFT_87692, K437DRAFT_278466, K437DRAFT_82467, K437DRAFT_267649, K437DRAFT_273311, K437DRAFT_294346, K437DRAFT_273196, K437DRAFT_207870, K437DRAFT_218545, K437DRAFT_273559, K437DRAFT_255719, K437DRAFT_39990, K437DRAFT_254396, K437DRAFT_56700, K437DRAFT_261940, K437DRAFT_265872, K437DRAFT_255037, K437DRAFT_253857, K437DRAFT_161584, K437DRAFT_244434, K437DRAFT_272945, K437DRAFT_218998 -> Mixed, incl. Contractile ring, and EF-hand domain
K437DRAFT_296974, K437DRAFT_265457, K437DRAFT_64483, K437DRAFT_260196, K437DRAFT_270938, K437DRAFT_36014, K437DRAFT_259661, K437DRAFT_260336, K437DRAFT_250848, K437DRAFT_279781, K437DRAFT_228654, K437DRAFT_259257, K437DRAFT_291522, K437DRAFT_259621, K437DRAFT_238436, K437DRAFT_21271, K437DRAFT_171962, K437DRAFT_250700, K437DRAFT_258271, K437DRAFT_257849, K437DRAFT_158120, K437DRAFT_256902, K437DRAFT_294667, K437DRAFT_278640, K437DRAFT_290954, K437DRAFT_278233, K437DRAFT_87692, K437DRAFT_278466, K437DRAFT_82467, K437DRAFT_267649, K437DRAFT_273311, K437DRAFT_294346, K437DRAFT_273196, K437DRAFT_207870, K437DRAFT_218545, K437DRAFT_273559, K437DRAFT_255719, K437DRAFT_39990, K437DRAFT_261940, K437DRAFT_265872, K437DRAFT_253857, K437DRAFT_161584, K437DRAFT_244434, K437DRAFT_272945, K437DRAFT_218998 -> Mixed, incl. Contractile ring, and EF-hand domain
K437DRAFT_296974, K437DRAFT_265457, K437DRAFT_260196, K437DRAFT_36014, K437DRAFT_259661, K437DRAFT_260336, K437DRAFT_250848, K437DRAFT_279781, K437DRAFT_228654, K437DRAFT_259257, K437DRAFT_291522, K437DRAFT_259621, K437DRAFT_238436, K437DRAFT_21271, K437DRAFT_171962, K437DRAFT_250700, K437DRAFT_258271, K437DRAFT_257849, K437DRAFT_158120, K437DRAFT_256902, K437DRAFT_294667, K437DRAFT_278640, K437DRAFT_290954, K437DRAFT_278233, K437DRAFT_87692, K437DRAFT_278466, K437DRAFT_82467, K437DRAFT_273311, K437DRAFT_294346, K437DRAFT_273196, K437DRAFT_207870, K437DRAFT_218545, K437DRAFT_273559, K437DRAFT_39990, K437DRAFT_261940, K437DRAFT_265872, K437DRAFT_253857, K437DRAFT_161584, K437DRAFT_244434, K437DRAFT_218998 -> Mixed, incl. Contractile ring, and EF-hand domain
K437DRAFT_240349, K437DRAFT_48029, K437DRAFT_259918, K437DRAFT_258783, K437DRAFT_268953, K437DRAFT_275154, K437DRAFT_263052, K437DRAFT_224912, K437DRAFT_245408, K437DRAFT_293375, K437DRAFT_254572, K437DRAFT_266168 -> Mixed, incl. NADH:flavin oxidoreductase / NADH oxidase family, and The retinoid cycle in cones (daylight vision)
K437DRAFT_48029, K437DRAFT_258783, K437DRAFT_268953, K437DRAFT_245408, K437DRAFT_266168 -> The retinoid cycle in cones (daylight vision), and Regulation of DNA recombination
K437DRAFT_296974, K437DRAFT_265457, K437DRAFT_260196, K437DRAFT_259661, K437DRAFT_260336, K437DRAFT_228654, K437DRAFT_259257, K437DRAFT_291522, K437DRAFT_259621, K437DRAFT_238436, K437DRAFT_257849, K437DRAFT_278640, K437DRAFT_290954, K437DRAFT_278233, K437DRAFT_87692, K437DRAFT_278466, K437DRAFT_82467, K437DRAFT_273311, K437DRAFT_273196, K437DRAFT_273559, K437DRAFT_39990, K437DRAFT_253857, K437DRAFT_161584, K437DRAFT_244434 -> Mixed, incl. Contractile ring, and EF-hand, calcium binding motif
K437DRAFT_259918, K437DRAFT_275154, K437DRAFT_263052, K437DRAFT_224912, K437DRAFT_293375 -> NADH:flavin oxidoreductase / NADH oxidase family, and Nitrate transmembrane transporter activity
K437DRAFT_270696, K437DRAFT_31388, K437DRAFT_276334, K437DRAFT_275318, K437DRAFT_257812, K437DRAFT_224836, K437DRAFT_291204, K437DRAFT_294294, K437DRAFT_256116, K437DRAFT_108641, K437DRAFT_290422, K437DRAFT_86488, K437DRAFT_255142, K437DRAFT_255470, K437DRAFT_293463, K437DRAFT_253426, K437DRAFT_16495, K437DRAFT_210465 -> Mixed, incl. Pentose catabolic process, and Formation of xylulose-5-phosphate
K437DRAFT_276334, K437DRAFT_275318, K437DRAFT_257812, K437DRAFT_224836, K437DRAFT_294294, K437DRAFT_290422, K437DRAFT_86488, K437DRAFT_255142, K437DRAFT_255470, K437DRAFT_293463, K437DRAFT_253426, K437DRAFT_16495 -> Mixed, incl. Pentose catabolic process, and Formation of xylulose-5-phosphate
K437DRAFT_276334, K437DRAFT_257812, K437DRAFT_224836, K437DRAFT_293463, K437DRAFT_16495 -> Formation of xylulose-5-phosphate, and Glucan exo-1,3-beta-glucosidase activity
K437DRAFT_265457, K437DRAFT_259661, K437DRAFT_259257, K437DRAFT_291522, K437DRAFT_238436, K437DRAFT_257849, K437DRAFT_278640, K437DRAFT_290954, K437DRAFT_87692, K437DRAFT_278466, K437DRAFT_273311, K437DRAFT_273196, K437DRAFT_273559, K437DRAFT_39990, K437DRAFT_161584, K437DRAFT_244434 -> Mixed, incl. EF-hand domain, and Calmodulin binding
K437DRAFT_259661, K437DRAFT_259257, K437DRAFT_278640, K437DRAFT_290954, K437DRAFT_273311, K437DRAFT_273559, K437DRAFT_161584, K437DRAFT_244434 -> Calcineurin complex, and EF-hand, calcium binding motif
K437DRAFT_276738, K437DRAFT_276560, K437DRAFT_276673, K437DRAFT_53226, K437DRAFT_276432, K437DRAFT_249476, K437DRAFT_258282, K437DRAFT_8821, K437DRAFT_263488, K437DRAFT_274579, K437DRAFT_152125, MED4, K437DRAFT_268613, K437DRAFT_275160, K437DRAFT_257890, K437DRAFT_155440, K437DRAFT_107342, K437DRAFT_126255, K437DRAFT_263020, K437DRAFT_85961, MED6, K437DRAFT_255747, K437DRAFT_255815, K437DRAFT_222991, K437DRAFT_262388, K437DRAFT_255017, K437DRAFT_254992, K437DRAFT_254100, K437DRAFT_272354, K437DRAFT_44504, K437DRAFT_265823, K437DRAFT_254019, MED17, MED10, K437DRAFT_271620 -> Mediator complex, and Cytochrome P450 superfamily
K437DRAFT_276738, K437DRAFT_276560, K437DRAFT_276673, K437DRAFT_53226, K437DRAFT_276432, K437DRAFT_249476, K437DRAFT_258282, K437DRAFT_8821, K437DRAFT_263488, K437DRAFT_274579, MED4, K437DRAFT_268613, K437DRAFT_275160, K437DRAFT_257890, K437DRAFT_107342, K437DRAFT_126255, K437DRAFT_263020, MED6, K437DRAFT_255747, K437DRAFT_255815, K437DRAFT_262388, K437DRAFT_255017, K437DRAFT_254992, K437DRAFT_272354, K437DRAFT_44504, K437DRAFT_265823, K437DRAFT_254019, MED17, MED10, K437DRAFT_271620 -> Mediator complex, and AMP-binding enzyme, C-terminal domain
K437DRAFT_276560, K437DRAFT_53226, K437DRAFT_276432, K437DRAFT_258282, K437DRAFT_8821, K437DRAFT_274579, MED4, K437DRAFT_268613, K437DRAFT_275160, K437DRAFT_107342, K437DRAFT_126255, K437DRAFT_263020, MED6, K437DRAFT_255815, K437DRAFT_262388, K437DRAFT_255017, K437DRAFT_254992, K437DRAFT_272354, K437DRAFT_44504, K437DRAFT_265823, K437DRAFT_254019, MED17, MED10, K437DRAFT_271620 -> Mediator complex, and Cytochrome P450, E-class, group I
K437DRAFT_53226, K437DRAFT_274579, MED4, K437DRAFT_275160, K437DRAFT_107342, K437DRAFT_126255, K437DRAFT_263020, MED6, K437DRAFT_255815, K437DRAFT_262388, K437DRAFT_254992, K437DRAFT_272354, K437DRAFT_44504, K437DRAFT_265823, K437DRAFT_254019, MED17, MED10 -> Mediator complex, and Dolichyldiphosphatase activity
MED4, K437DRAFT_275160, K437DRAFT_107342, K437DRAFT_126255, K437DRAFT_263020, MED6, K437DRAFT_254992, K437DRAFT_272354, K437DRAFT_265823, K437DRAFT_254019, MED17, MED10 -> Mediator complex
K437DRAFT_275160, K437DRAFT_126255, K437DRAFT_263020, MED6, K437DRAFT_254992, MED10 -> Activator
K437DRAFT_241510, K437DRAFT_296767, K437DRAFT_259513, K437DRAFT_228827, K437DRAFT_259380, K437DRAFT_259198, K437DRAFT_296521, K437DRAFT_229064, K437DRAFT_9390, K437DRAFT_295804, K437DRAFT_269118, K437DRAFT_145518, K437DRAFT_258311, K437DRAFT_275475, K437DRAFT_257582, K437DRAFT_224121, K437DRAFT_90548, K437DRAFT_273530, K437DRAFT_267305, K437DRAFT_294022, K437DRAFT_290397, K437DRAFT_56073, K437DRAFT_253862, K437DRAFT_231927, K437DRAFT_253920 -> Mixed, incl. Phosphopantetheine binding, and Cytochrome P450 - arranged by substrate type
K437DRAFT_241510, K437DRAFT_296767, K437DRAFT_259513, K437DRAFT_228827, K437DRAFT_259380, K437DRAFT_259198, K437DRAFT_296521, K437DRAFT_229064, K437DRAFT_9390, K437DRAFT_295804, K437DRAFT_258311, K437DRAFT_275475, K437DRAFT_224121, K437DRAFT_90548, K437DRAFT_267305, K437DRAFT_294022, K437DRAFT_290397, K437DRAFT_253862, K437DRAFT_231927, K437DRAFT_253920 -> Mixed, incl. Phosphopantetheine binding, and AMP-binding enzyme, C-terminal domain
K437DRAFT_241510, K437DRAFT_296767, K437DRAFT_259513, K437DRAFT_259198, K437DRAFT_296521, K437DRAFT_229064, K437DRAFT_295804, K437DRAFT_224121, K437DRAFT_90548, K437DRAFT_267305, K437DRAFT_294022, K437DRAFT_290397, K437DRAFT_253862, K437DRAFT_231927, K437DRAFT_253920 -> ACP-like superfamily, and AMP-binding enzyme, C-terminal domain
K437DRAFT_259513, K437DRAFT_229064, K437DRAFT_295804, K437DRAFT_224121, K437DRAFT_90548, K437DRAFT_294022, K437DRAFT_290397, K437DRAFT_253862, K437DRAFT_231927, K437DRAFT_253920 -> Phosphopantetheine binding, and AMP-binding enzyme, C-terminal domain
K437DRAFT_259513, K437DRAFT_229064, K437DRAFT_224121, K437DRAFT_253862, K437DRAFT_231927 -> Phosphopantetheine binding, and HIT-like superfamily
K437DRAFT_228827, K437DRAFT_259380, K437DRAFT_9390, K437DRAFT_258311, K437DRAFT_275475 -> Mixed, incl. Enolase-like, N-terminal, and Rhamnose catabolic process
K437DRAFT_258695, K437DRAFT_274939, K437DRAFT_191045, K437DRAFT_257574, K437DRAFT_221238 -> Nem1-Spo7 phosphatase complex, and Dullard phosphatase domain, eukaryotic
K437DRAFT_259343, K437DRAFT_259859, K437DRAFT_289212, K437DRAFT_259760, K437DRAFT_250189, K437DRAFT_171117, K437DRAFT_273590, K437DRAFT_222992, K437DRAFT_222915, K437DRAFT_217271, K437DRAFT_255274 -> Long-chain fatty acid metabolic process, and HDL remodeling
K437DRAFT_259343, K437DRAFT_289212, K437DRAFT_259760, K437DRAFT_250189, K437DRAFT_217271, K437DRAFT_255274 -> Fatty acid ligase activity, and HDL remodeling
K437DRAFT_291522, K437DRAFT_238436, K437DRAFT_87692, K437DRAFT_278466, K437DRAFT_273196 -> Myosin II complex, and Actin filament bundle
K437DRAFT_259847, K437DRAFT_258884, K437DRAFT_226628, K437DRAFT_239176, K437DRAFT_269752, K437DRAFT_257670, K437DRAFT_290487, K437DRAFT_233725, K437DRAFT_266027, K437DRAFT_219683 -> Synthesis of very long-chain fatty acyl-CoAs
K437DRAFT_259847, K437DRAFT_226628, K437DRAFT_239176, K437DRAFT_233725, K437DRAFT_219683 -> Fatty acid metabolism, and Response to ethanol
K437DRAFT_230063, K437DRAFT_218437, A0A066VA25, K437DRAFT_259912, K437DRAFT_52380, K437DRAFT_43698, K437DRAFT_276690, K437DRAFT_275888, K437DRAFT_259273, K437DRAFT_259850, K437DRAFT_296149, K437DRAFT_240579, K437DRAFT_291401, K437DRAFT_270456, K437DRAFT_258106, K437DRAFT_226533, K437DRAFT_295459, K437DRAFT_279416, K437DRAFT_264650, K437DRAFT_180151, K437DRAFT_237505, K437DRAFT_226810, BNA5, K437DRAFT_295517, K437DRAFT_226530, K437DRAFT_248085, K437DRAFT_257761, K437DRAFT_294747, K437DRAFT_235440, K437DRAFT_235455, K437DRAFT_262559, K437DRAFT_143579, K437DRAFT_103470, K437DRAFT_138437, K437DRAFT_102305, BNA4, K437DRAFT_293867, K437DRAFT_268194, K437DRAFT_256186, K437DRAFT_267943, K437DRAFT_255574, K437DRAFT_64978, BNA1, K437DRAFT_254677, K437DRAFT_277629, K437DRAFT_222294, K437DRAFT_254890, K437DRAFT_272085, K437DRAFT_260979, K437DRAFT_218996, K437DRAFT_254073, K437DRAFT_266042, K437DRAFT_231407, K437DRAFT_292522 -> Mixed, incl. Tryptophan catabolism, and Phase I - Functionalization of compounds
K437DRAFT_230063, K437DRAFT_218437, A0A066VA25, K437DRAFT_259912, K437DRAFT_52380, K437DRAFT_43698, K437DRAFT_275888, K437DRAFT_259850, K437DRAFT_296149, K437DRAFT_240579, K437DRAFT_270456, K437DRAFT_258106, K437DRAFT_226533, K437DRAFT_295459, K437DRAFT_279416, K437DRAFT_264650, K437DRAFT_180151, K437DRAFT_295517, K437DRAFT_226530, K437DRAFT_257761, K437DRAFT_294747, K437DRAFT_262559, K437DRAFT_103470, K437DRAFT_138437, K437DRAFT_102305, K437DRAFT_293867, K437DRAFT_268194, K437DRAFT_256186, K437DRAFT_255574, K437DRAFT_64978, K437DRAFT_277629, K437DRAFT_222294, K437DRAFT_272085, K437DRAFT_260979, K437DRAFT_218996, K437DRAFT_254073, K437DRAFT_266042, K437DRAFT_231407, K437DRAFT_292522 -> Mixed, incl. Phase I - Functionalization of compounds, and Alpha/beta hydrolase fold-1
K437DRAFT_230063, A0A066VA25, K437DRAFT_259912, K437DRAFT_52380, K437DRAFT_275888, K437DRAFT_296149, K437DRAFT_240579, K437DRAFT_279416, K437DRAFT_295517, K437DRAFT_294747, K437DRAFT_262559, K437DRAFT_103470, K437DRAFT_102305, K437DRAFT_293867, K437DRAFT_268194, K437DRAFT_255574, K437DRAFT_277629, K437DRAFT_272085, K437DRAFT_260979, K437DRAFT_254073, K437DRAFT_292522 -> Mixed, incl. N,N-dimethylaniline monooxygenase activity, and Aflatoxin biosynthesis
K437DRAFT_230063, K437DRAFT_52380, K437DRAFT_275888, K437DRAFT_240579, K437DRAFT_279416, K437DRAFT_295517, K437DRAFT_294747, K437DRAFT_262559, K437DRAFT_103470, K437DRAFT_102305, K437DRAFT_293867, K437DRAFT_268194, K437DRAFT_255574, K437DRAFT_272085, K437DRAFT_254073, K437DRAFT_292522 -> Mixed, incl. N,N-dimethylaniline monooxygenase activity, and Alpha/beta hydrolase fold-3
K437DRAFT_230063, K437DRAFT_52380, K437DRAFT_279416, K437DRAFT_295517, K437DRAFT_268194, K437DRAFT_255574, K437DRAFT_254073, K437DRAFT_292522 -> Mixed, incl. Epoxide hydrolase, and Aflatoxin biosynthesis
A0A066VA25, K437DRAFT_259912, K437DRAFT_296149, K437DRAFT_277629, K437DRAFT_260979 -> Mixed, incl. Mitochondrial outer membrane translocase complex assembly, and Aflatoxin biosynthesis
K437DRAFT_43698, K437DRAFT_259850, K437DRAFT_270456, K437DRAFT_258106, K437DRAFT_226533, K437DRAFT_264650, K437DRAFT_180151, K437DRAFT_226530, K437DRAFT_257761, K437DRAFT_138437, K437DRAFT_256186, K437DRAFT_222294, K437DRAFT_218996, K437DRAFT_266042, K437DRAFT_231407 -> Mixed, incl. Alpha/beta hydrolase family, and Acetylpyruvate hydrolase activity
K437DRAFT_43698, K437DRAFT_270456, K437DRAFT_180151, K437DRAFT_257761, K437DRAFT_138437, K437DRAFT_256186, K437DRAFT_222294, K437DRAFT_218996 -> Mixed, incl. Acetylpyruvate hydrolase activity, and Biosynthesis of various secondary metabolites - part 2
K437DRAFT_276690, K437DRAFT_237505, K437DRAFT_226810, BNA5, K437DRAFT_248085, K437DRAFT_235440, K437DRAFT_235455, BNA4, K437DRAFT_267943, BNA1, K437DRAFT_254677 -> Tryptophan catabolic process, and 2-aminoadipate transaminase activity
K437DRAFT_276690, K437DRAFT_226810, BNA5, BNA4, BNA1 -> Anthranilate metabolic process
